AMP biosynthesis via salvage pathway in Micromonospora mirobrigensis

Class: Purine metabolism. Proteins placed by automatic annotation (unreviewed entries).

Sub-pathway: AMP from ADP
Step 1 of 1: adenylate kinase (EC 2.7.4.3). Genes: adk (GA0070564_103579, A0A1C4Y6U3)
  AMP + ATP = 2 ADP [RHEA:12973]

Sub-pathway: AMP from adenine
Step 1 of 1: adenine phosphoribosyltransferase (EC 2.4.2.7). Genes: apt (GA0070564_105381, A0A1C4ZER7)
  AMP + diphosphate = 5-phospho-alpha-D-ribose 1-diphosphate + adenine [RHEA:16609]
